# Secondary metabolism > betaines

Organism: Sorghum bicolor
Source: MapMan bin assignment (PLAZA 5.0)

Secondary metabolism > betaines > glycinebetaine biosynthesis (3):
LOC8063819 LOC8057487 LOC8075627

Identifier: 9.3
Parent bin: Secondary metabolism
Child terms with annotated genes: Secondary metabolism > betaines > glycinebetaine biosynthesis (3)
